IMP biosynthesis via salvage pathway in Geoalkalibacter ferrihydriticus DSM 17813

Class: Purine metabolism. Proteins placed by automatic annotation (unreviewed entries).

Sub-pathway: IMP from hypoxanthine
Step 1 of 1: hypoxanthine phosphoribosyltransferase (EC 2.4.2.8). Genes: GFER_00510 (A0A0C2EF92)
  IMP + diphosphate = hypoxanthine + 5-phospho-alpha-D-ribose 1-diphosphate [RHEA:17973]
  GMP + diphosphate = guanine + 5-phospho-alpha-D-ribose 1-diphosphate [RHEA:25424]
